Pathway: Glutathione metabolism - Pantoea anthophila
KEGG pathway pano00480
Organism: Pantoea anthophila (Prokaryotes > Bacteria > Enterobacteria > Pantoea)
Genes are placed on KEGG's reference pathway by orthology. The organism may not use every step.
Class: Metabolism > Metabolism of other amino acids

## Glutathione biosynthesis, glutamate => glutathione (module M00118, complete in this genome)
Step 1: L-Glutamate => gamma-L-Glutamyl-L-cysteine. ATP + L-Glutamate + L-Cysteine <=> ADP + Orthophosphate + gamma-L-Glutamyl-L-cysteine (R00894, EC 6.3.2.2). Catalysed by glutamate---cysteine ligase: gshA (OJ965_06785).
Step 2: gamma-L-Glutamyl-L-cysteine => Glutathione. ATP + gamma-L-Glutamyl-L-cysteine + Glycine <=> ADP + Orthophosphate + Glutathione (R00497, EC 6.3.2.3). Catalysed by glutathione synthase: gshB (OJ965_06075).

## Further reactions
- 5-Oxoproline => L-Glutamate. ATP + 5-Oxoproline + 2 H2O <=> ADP + Orthophosphate + L-Glutamate (R00251, EC 3.5.2.9). Catalysed by 5-oxoprolinase (ATP-hydrolysing) subunit A: pxpA (OJ965_15660); 5-oxoprolinase (ATP-hydrolysing) subunit B: pxpB (OJ965_15670); 5-oxoprolinase (ATP-hydrolysing) subunit C: OJ965_15665.
- NADPH + Glutathione disulfide => NADP+ + Glutathione. 2 Glutathione + NADP+ <=> Glutathione disulfide + NADPH + H+ (R00115, EC 1.8.1.7). Catalysed by glutathione reductase (NADPH): gorA (OJ965_03840).
- Glutathione => Glutathione disulfide. Hydrogen peroxide + 2 Glutathione <=> Glutathione disulfide + 2 H2O (R00274, EC 1.11.1.9). Catalysed by glutathione peroxidase: OJ965_12750, OJ965_02080.
- Glutathione => Cys-Gly + L-Glutamate. Glutathione + H2O <=> Cys-Gly + L-Glutamate (R00494, EC 3.4.19.13). Catalysed by gamma-glutamyltranspeptidase / glutathione hydrolase: ggt (OJ965_04140), OJ965_20410.
- Cys-Gly => Glycine + L-Cysteine. Cys-Gly + H2O <=> L-Cysteine + Glycine (R00899, EC 3.4.11.1, 3.4.11.2, 3.4.11.23, 3.4.13.-). Catalysed by leucyl aminopeptidase: pepA (OJ965_18560); aminopeptidase N: pepN (OJ965_14575); dipeptidase D: pepD (OJ965_16940); PepB aminopeptidase: pepB (OJ965_07350).
- Glutathione + L-Amino acid => (5-L-Glutamyl)-L-amino acid + Cys-Gly. Glutathione + L-Amino acid <=> Cys-Gly + (5-L-Glutamyl)-L-amino acid (R01262, EC 2.3.2.2). Catalysed by gamma-glutamyltranspeptidase / glutathione hydrolase: ggt, OJ965_20410.
- RX + Glutathione => R-S-Glutathione. RX + Glutathione <=> Halide + R-S-Glutathione (R03522, EC 2.5.1.18). Catalysed by glutathione S-transferase: OJ965_03610, gstA (OJ965_12335), yfcF (OJ965_08355), OJ965_19435.
- R-S-Glutathione => R-S-Cysteinylglycine + L-Glutamate. R-S-Glutathione + H2O <=> R-S-Cysteinylglycine + L-Glutamate (R03916, EC 2.3.2.2). Catalysed by gamma-glutamyltranspeptidase / glutathione hydrolase: ggt, OJ965_20410.
- R-S-Cysteinylglycine => S-Substituted L-cysteine + Glycine. R-S-Cysteinylglycine + H2O <=> S-Substituted L-cysteine + Glycine (R04951, EC 3.4.11.1, 3.4.11.2, 3.4.11.23, 3.4.13.-). Catalysed by leucyl aminopeptidase: pepA; aminopeptidase N: pepN; dipeptidase D: pepD; PepB aminopeptidase: pepB.
- Glutathione <=> Cys-Gly + 5-Oxoproline (R11861, EC 4.3.2.7). Catalysed by glutathione-specific gamma-glutamylcyclotransferase: OJ965_13050.
- Glutathione => Glutathione disulfide. 2 Glutathione + ROOH <=> Glutathione disulfide + H2O + ROH (R12578, EC 1.11.1.27). Catalysed by glutathione-dependent peroxiredoxin: OJ965_03455.
- NADP+ => NADPH. Isocitrate + NADP+ <=> 2-Oxoglutarate + CO2 + NADPH + H+ (R00267, EC 1.1.1.42). Catalysed by isocitrate dehydrogenase: icd (OJ965_13715).
- NADP+ => NADPH. 6-Phospho-D-gluconate + NADP+ <=> D-Ribulose 5-phosphate + CO2 + NADPH + H+ (R01528, EC 1.1.1.44). Catalysed by 6-phosphogluconate dehydrogenase: gndA (OJ965_09120).
- NADP+ => NADPH. beta-D-Glucose 6-phosphate + NADP+ <=> D-Glucono-1,5-lactone 6-phosphate + NADPH + H+ (R02736, EC 1.1.1.363, 1.1.1.49). Catalysed by glucose-6-phosphate 1-dehydrogenase: zwf (OJ965_10405).
- L-Ornithine => Putrescine. L-Ornithine <=> Putrescine + CO2 (R00670, EC 4.1.1.17). Catalysed by ornithine decarboxylase: OJ965_06005.
- Putrescine => Spermidine. S-Adenosylmethioninamine + Putrescine <=> 5'-Methylthioadenosine + Spermidine (R01920, EC 2.5.1.16). Catalysed by spermidine synthase: speE (OJ965_17505).
- Cadaverine => Aminopropylcadaverine. S-Adenosylmethioninamine + Cadaverine <=> 5'-Methylthioadenosine + Aminopropylcadaverine (R08359, EC 2.5.1.16). Catalysed by spermidine synthase: speE.

## Compounds on the reference map, across all species
NADPH; NADP+; Acetyl-CoA; L-Glutamate; Glycine; Glutathione; Ascorbate; L-Ornithine; L-Cysteine; Glutathione disulfide; Putrescine; L-Amino acid; Spermidine; gamma-L-Glutamyl-L-cysteine; Spermine; RX; Cys-Gly; Cadaverine; 5-Oxoproline; Trypanothione; R-S-Glutathione; Trypanothione disulfide; Bis-gamma-glutamylcystine; (5-L-Glutamyl)-L-amino acid; Dehydroascorbate; S-Substituted L-cysteine; S-Substituted N-acetyl-L-cysteine; R-S-Cysteinylglycine; Glutathionylspermidine; Glutathionylspermine; Bis(glutathionyl)spermine; Bis(glutathionyl)spermine disulfide; Aminopropylcadaverine; Glutathionylaminopropylcadaverine; Homotrypanothione; Homotrypanothione disulfide; Tryparedoxin; Tryparedoxin disulfide

## Modules complete in this genome
- Glutathione biosynthesis, glutamate => glutathione (M00118)

## Related pathways
- Arginine biosynthesis; Alanine, aspartate and glutamate metabolism; Cysteine and methionine metabolism; Taurine and hypotaurine metabolism; Cyanoamino acid metabolism
